Organism: Manihot esculenta
Source: MapMan bin assignment (MapMan store resource 540)

Genes assigned to this bin (1):
- accD (acetyl-CoA carboxylase beta subunit)

MapMan bin: Lipid metabolism > fatty acid metabolism > acetyl-CoA carboxylation > polymeric acetyl-CoA carboxylase complex > carboxyltransferase subunit beta
Identifier: 5.1.3.2.2
Parent bin: Lipid metabolism > fatty acid metabolism > acetyl-CoA carboxylation > polymeric acetyl-CoA carboxylase complex
